# Araha.36995s0001 targets

Organism: Arabidopsis halleri
Source: PlantRegMap
Method: promoter scan with the factor's binding motif, no further support

Genes with the motif in their promoter (252):
Araha.0098s0003, Araha.0173s0006, Araha.0253s0002, Araha.0293s0001, Araha.0330s0004, Araha.0368s0013, Araha.0374s0005, Araha.0386s0002, Araha.0408s0005, Araha.0490s0003, Araha.0503s0005, Araha.0550s0045, Araha.0632s0013, Araha.0665s0006, Araha.0665s0007, Araha.0746s0007, Araha.0764s0010, Araha.0937s0004, Araha.0971s0002, Araha.10135s0003, Araha.10136s0005, Araha.10230s0008, Araha.10415s0003, Araha.10451s0001, Araha.10572s0007,
Araha.1062s0003, Araha.1062s0004, Araha.10683s0005, Araha.10763s0002, Araha.10789s0013, Araha.10825s0005, Araha.11010s0007, Araha.11265s0002, Araha.11355s0002, Araha.1138s0005, Araha.1145s0004, Araha.11492s0007, Araha.1159s0009, Araha.11699s0001, Araha.12075s0002, Araha.12146s0007, Araha.12200s0003, Araha.12289s0003, Araha.1252s0001, Araha.12544s0005, Araha.12666s0020, Araha.12686s0001, Araha.12691s0004, Araha.12732s0016, Araha.12732s0017,
Araha.1276s0002, Araha.12834s0002, Araha.12834s0003, Araha.12850s0001, Araha.12913s0005, Araha.12970s0004, Araha.13488s0001, Araha.13516s0010, Araha.1353s0003, Araha.13599s0001, Araha.13672s0010, Araha.1389s0001, Araha.13920s0015, Araha.13948s0003, Araha.14015s0001, Araha.1403s0012, Araha.14221s0001, Araha.14227s0011, Araha.14249s0001, Araha.1435s0006, Araha.14376s0008, Araha.14462s0001, Araha.14524s0008, Araha.14770s0001, Araha.1486s0005,
Araha.14871s0002, Araha.14911s0003, Araha.15034s0001, Araha.15091s0004, Araha.15395s0001, Araha.15447s0005, Araha.15784s0001, Araha.1578s0018, Araha.15938s0001, Araha.16042s0003, Araha.1610s0009, Araha.1610s0010, Araha.1615s0003, Araha.1654s0002, Araha.16626s0001, Araha.17006s0007, Araha.17470s0003, Araha.17470s0004, Araha.17785s0001, Araha.17879s0005, Araha.18319s0004, Araha.18361s0001, Araha.18435s0001, Araha.18845s0001, Araha.18846s0005,
Araha.1893s0007, Araha.1906s0002, Araha.1906s0011, Araha.1918s0012, Araha.1918s0013, Araha.19350s0011, Araha.1947s0007, Araha.19506s0001, Araha.2017s0005, Araha.20405s0006, Araha.20597s0002, Araha.2133s0005, Araha.21581s0002, Araha.21908s0006, Araha.2193s0003, Araha.22085s0005, Araha.2214s0010, Araha.22879s0001, Araha.2296s0017, Araha.23368s0001, Araha.2368s0002, Araha.24071s0004, Araha.24071s0005, Araha.24127s0001, Araha.2459s0006,
Araha.2506s0005, Araha.25108s0001, Araha.2584s0009, Araha.25874s0010, Araha.25896s0002, Araha.2597s0018, Araha.27544s0006, Araha.2756s0003, Araha.2763s0001, Araha.2822s0003, Araha.2878s0018, Araha.29128s0003, Araha.29206s0001, Araha.29780s0001, Araha.30351s0004, Araha.30457s0001, Araha.30488s0001, Araha.30488s0002, Araha.30813s0001, Araha.31166s0001, Araha.3134s0003, Araha.31727s0002, Araha.3179s0010, Araha.3205s0031, Araha.3226s0002,
Araha.3271s0005, Araha.3284s0022, Araha.33306s0001, Araha.33392s0004, Araha.3362s0025, Araha.3362s0032, Araha.34789s0005, Araha.35000s0001, Araha.3515s0001, Araha.35963s0001, Araha.3596s0001, Araha.35998s0002, Araha.36079s0001, Araha.36352s0004, Araha.36593s0002, Araha.36759s0001, Araha.37005s0001, Araha.37122s0001, Araha.37254s0001, Araha.3726s0001, Araha.3727s0002, Araha.38299s0002, Araha.3842s0004, Araha.38495s0002, Araha.3869s0003,
Araha.39191s0001, Araha.39649s0001, Araha.40655s0001, Araha.41031s0001, Araha.4235s0003, Araha.4249s0018, Araha.4285s0006, Araha.43003s0003, Araha.43842s0001, Araha.43982s0002, Araha.43982s0004, Araha.4425s0008, Araha.4508s0001, Araha.4531s0020, Araha.4590s0004, Araha.4629s0014, Araha.46613s0001, Araha.4706s0028, Araha.4747s0016, Araha.47829s0001, Araha.4802s0004, Araha.4830s0002, Araha.4848s0003, Araha.4866s0001, Araha.5002s0002,
Araha.5002s0003, Araha.5052s0006, Araha.50740s0001, Araha.50900s0001, Araha.50979s0001, Araha.5150s0003, Araha.51704s0004, Araha.5235s0001, Araha.55507s0002, Araha.5551s0002, Araha.5551s0003, Araha.5597s0010, Araha.57279s0001, Araha.5796s0003, Araha.5821s0013, Araha.5900s0002, Araha.6032s0008, Araha.6196s0008, Araha.6410s0001, Araha.6629s0001, Araha.6635s0005, Araha.66529s0001, Araha.6655s0001, Araha.66827s0001, Araha.6729s0005,
Araha.6793s0002, Araha.6793s0003, Araha.67978s0002, Araha.67978s0003, Araha.7110s0002, Araha.7254s0013, Araha.7395s0007, Araha.7517s0006, Araha.7614s0002, Araha.7683s0002, Araha.7691s0001, Araha.7743s0013, Araha.7876s0001, Araha.7989s0003, Araha.8200s0005, Araha.8372s0001, Araha.8775s0004, Araha.8824s0002, Araha.8830s0005, Araha.9006s0002, Araha.9118s0006, Araha.9346s0001, Araha.9474s0006, Araha.9536s0005, Araha.9823s0001,
Araha.9875s0001, Araha.9941s0009
